EMBL GEMs Bacillus horneckiae FJAT 2351: Transport
Organism: Bacillus horneckiae FJAT 2351
97 reactions and 96 genes.
The model file names no subsystems; reactions are grouped by the subsystem or pathway that their identifiers have in BiGG, VMH, KEGG or MetaCyc, so a group may be only a fragment of its pathway.

reaction | equation | compartment | EC | gene rule | PMID
2HXMPt6: 2  hydroxymethyl phenol transport inout via proton symport | H+ [extracellular space] + 2 Hydroxymethyl phenol [extracellular space] <=> H+ [cytosol] + 2 Hydroxymethyl phenol [cytosol] | several | - | - | -
2PGLYCt6: 2 Phosphoglycolate transport inout via proton symport | H+ [extracellular space] + 2-Phosphoglycolate [extracellular space] <=> 2-Phosphoglycolate [cytosol] + H+ [cytosol] | several | - | - | -
3AMPt6: 3  AMP transport inout via proton symport | 3'-AMP [extracellular space] + H+ [extracellular space] <=> H+ [cytosol] + 3'-AMP [cytosol] | several | - | - | -
3CMPt6: 3  CMP transport in via proton symport | 3'-cmp [extracellular space] + H+ [extracellular space] <=> H+ [cytosol] + 3'-cmp [cytosol] | several | - | - | -
3GMPt6: Guanosine 3  phsophate transport inout via proton symport | 3'-GMP [extracellular space] + H+ [extracellular space] <=> H+ [cytosol] + 3'-GMP [cytosol] | several | - | - | -
3UMPt6: 3  UMP transport in via proton symport | 3'-UMP [extracellular space] + H+ [extracellular space] <=> H+ [cytosol] + 3'-UMP [cytosol] | several | - | - | -
5MTRt2: 5 Methylthio D ribose transport inout via proton symport | 5-Methylthio-D-ribose [extracellular space] + H+ [extracellular space] <=> 5-Methylthio-D-ribose [cytosol] + H+ [cytosol] | several | - | - | -
ABTt_1: L arabinitol transport via passive diffusion | L Arabinitol [extracellular space] <=> L Arabinitol [cytosol] | several | - | - | -
ACGApts: N-Acetyl-D-glucosamine transport via PEP:Pyr PTS | Phosphoenolpyruvate [cytosol] + N-Acetyl-D-glucosamine [extracellular space] => N-Acetyl-D-glucosamine 6-phosphate [cytosol] + Pyruvate [cytosol] | several | - | WP_066392371.1 | -
ACTNabc: Acetoin transport via ABC system | ATP [cytosol] + H2O [cytosol] + R Acetoin [extracellular space] => ADP [cytosol] + H+ [cytosol] + Phosphate [cytosol] + R Acetoin [cytosol] | several | - | - | -
AGMPTRCtpp: Agmatine/putrescine antiporter (periplasm) | Putrescine [cytosol] + Agmatine [periplasm] <=> Agmatine [cytosol] + Putrescine [periplasm] | several | - | WP_066397494.1 | -
ARBabc: L-arabinose transport via ABC system | ATP [cytosol] + H2O [cytosol] + L-Arabinose [extracellular space] => ADP [cytosol] + L-Arabinose [cytosol] + H+ [cytosol] + Phosphate [cytosol] | several | 3.6.3.17 | WP_066400089.1 or (WP_066398643.1 and WP_066398646.1 and WP_083953982.1) | -
ARBTpts: Arbutin transport via PEPPyr PTS | Phosphoenolpyruvate [cytosol] + Arbutin [extracellular space] => Arbutin 6-phosphate [cytosol] + Pyruvate [cytosol] | several | - | - | -
ASPt2r: L aspartate reversible transport via proton symport | L-Aspartate [extracellular space] + H+ [extracellular space] <=> L-Aspartate [cytosol] + H+ [cytosol] | several | - | WP_066394509.1 | -
BALAt2r: Beta Alanine transport in via proton symport | Beta-Alanine [extracellular space] + H+ [extracellular space] => Beta-Alanine [cytosol] + H+ [cytosol] | several | - | WP_066397494.1 | -
CA2abc1: Calcium efflux  via ABC system | ATP [cytosol] + Calcium [cytosol] + H2O [cytosol] => ADP [cytosol] + H+ [cytosol] + Phosphate [cytosol] + Calcium [extracellular space] | several | 3.6.3, 3.6.3.8 | WP_066393472.1 | -
CAt4: Calcium transport inout via proton antiporter | Calcium [cytosol] + H+ [extracellular space] <=> H+ [cytosol] + Calcium [extracellular space] | several | - | - | -
CD2abc1: Cadmium transport out via ABC system | ATP [cytosol] + Cadmium [cytosol] + H2O [cytosol] => ADP [cytosol] + H+ [cytosol] + Phosphate [cytosol] + Cadmium [extracellular space] | several | 3.6.3.46 | WP_066391695.1 or WP_066397502.1 | -
CD2t4: Cadminum transport out via antiport | Cadmium [cytosol] + H+ [extracellular space] + Potassium [extracellular space] => H+ [cytosol] + Potassium [cytosol] + Cadmium [extracellular space] | several | - | WP_066400233.1 | -
CEL6abc: Oligo-cellulose (6) transport via ABC system | ATP [cytosol] + H2O [cytosol] + Cellulose (n=6 repeating units) [extracellular space] => ADP [cytosol] + H+ [cytosol] + Phosphate [cytosol] + Cellulose (n=6 repeating units) [cytosol] | several | - | - | -
CHOLSabc_1: Choline sulfate transport in via ABC system | ATP [cytosol] + H2O [cytosol] + Choline sulfate [extracellular space] => ADP [cytosol] + H+ [cytosol] + Phosphate [cytosol] + Choline sulfate [cytosol] | several | - | - | -
COabc: Cobalt transport via ABC system | ATP [cytosol] + H2O [cytosol] + Co2+ [extracellular space] => ADP [cytosol] + Co2+ [cytosol] + H+ [cytosol] + Phosphate [cytosol] | several | - | WP_066399822.1 and WP_066399825.1 and WP_066399827.1 | -
Cut1: Copper export via ATPase | ATP [cytosol] + Cu2+ [cytosol] + H2O [cytosol] => ADP [cytosol] + H+ [cytosol] + Phosphate [cytosol] + Cu2+ [extracellular space] | several | 3.6.3.4 | WP_066391964.1 or WP_066397175.1 | -
CYTDt2: Cytidine transport in via proton symport | Cytidine [extracellular space] + H+ [extracellular space] => Cytidine [cytosol] + H+ [cytosol] | several | - | WP_066394755.1 | -
DALAt2r: D-alanine transport via proton symport | D-Alanine [extracellular space] + H+ [extracellular space] <=> D-Alanine [cytosol] + H+ [cytosol] | several | - | WP_066391553.1 or WP_066394047.1 or WP_066394117.1 | -
DEXTRINt2: Dextrin transport in via proton symport | H+ [extracellular space] + Dextrin [extracellular space] => H+ [cytosol] + Dextrin [cytosol] | several | - | - | -
DIPEPabc15: Dipeptide transport via ABC system  cgly | ATP [cytosol] + H2O [cytosol] + Cys-Gly [extracellular space] => ADP [cytosol] + Cys-Gly [cytosol] + H+ [cytosol] + Phosphate [cytosol] | several | - | WP_066400284.1 and WP_066400286.1 and WP_066400289.1 and WP_066400291.1 | -
DSERt2: D-serine transport via proton symport | H+ [extracellular space] + D-Serine [extracellular space] <=> H+ [cytosol] + D-Serine [cytosol] | several | - | WP_066394047.1 | -
FE2abc: Iron (II) transport via ABC system | ATP [cytosol] + H2O [cytosol] + Fe2+ [extracellular space] => ADP [cytosol] + Fe2+ [cytosol] + H+ [cytosol] + Phosphate [cytosol] | several | - | WP_066396355.1 or WP_066398852.1 or (WP_066398661.1 and WP_066398663.1 and WP_066398664.1) | -
GALCTNt2r: D-galactonate transport via proton symport, reversible | D-Galactonate [extracellular space] + H+ [extracellular space] <=> D-Galactonate [cytosol] + H+ [cytosol] | several | - | - | -
GALt2: D galactose transport in via proton symport | D-Galactose [extracellular space] + H+ [extracellular space] => D-Galactose [cytosol] + H+ [cytosol] | several | - | - | -
GALTpts: Galactitol transport via PEP:Pyr PTS | Phosphoenolpyruvate [cytosol] + Galactitol [extracellular space] => Galactitol 1-phosphate [cytosol] + Pyruvate [cytosol] | several | - | - | -
GALURt2r: D-galacturonate transport via proton symport, reversible | D-Galacturonate [extracellular space] + H+ [extracellular space] <=> D-Galacturonate [cytosol] + H+ [cytosol] | several | - | WP_066391925.1 | -
GAMpts: D-glucosamine transport via PEP:Pyr PTS | Phosphoenolpyruvate [cytosol] + D-Glucosamine [extracellular space] => D-Glucosamine 6-phosphate [cytosol] + Pyruvate [cytosol] | several | - | WP_066392366.1 and WP_066393136.1 and WP_066400834.1 | -
GLCNt2ir: D gluconate transport via proton symport | H+ [extracellular space] + D Gluconate [extracellular space] => H+ [cytosol] + D Gluconate [cytosol] | several | - | - | -
GLCpts: D-glucose transport via PEP:Pyr PTS | Phosphoenolpyruvate [cytosol] + D-Glucose [extracellular space] => D-Glucose 6-phosphate [cytosol] + Pyruvate [cytosol] | several | - | WP_066392366.1 or (WP_066392366.1 and WP_066393136.1 and WP_066400834.1) | -
GLCURt2r: D-glucuronate transport via proton symport, reversible | D-Glucuronate [extracellular space] + H+ [extracellular space] <=> D-Glucuronate [cytosol] + H+ [cytosol] | several | - | WP_066391925.1 | -
GLNabc: L-glutamine transport via ABC system | ATP [cytosol] + H2O [cytosol] + L-Glutamine [extracellular space] => ADP [cytosol] + L-Glutamine [cytosol] + H+ [cytosol] + Phosphate [cytosol] | several | 3.6.3.21 | WP_066397451.1 and WP_066397453.1 and WP_066399529.1 | -
GLUabc: L-glutamate transport via ABC system | ATP [cytosol] + H2O [cytosol] + L-Glutamate [extracellular space] => ADP [cytosol] + L-Glutamate [cytosol] + H+ [cytosol] + Phosphate [cytosol] | several | 3.6.3.21 | WP_066396449.1 and WP_066398578.1 | -
GLUt2r: L glutamate transport via proton symport  reversible | L-Glutamate [extracellular space] + H+ [extracellular space] <=> L-Glutamate [cytosol] + H+ [cytosol] | several | - | WP_066394509.1 | -
GLUt4: Na+/glutamate symport | L-Glutamate [extracellular space] + Sodium [extracellular space] => L-Glutamate [cytosol] + Sodium [cytosol] | several | - | WP_066392453.1 or WP_066394509.1 | -
GLYBabc: Glycine betaine transport via ABC system | ATP [cytosol] + H2O [cytosol] + Glycine betaine [extracellular space] => ADP [cytosol] + Glycine betaine [cytosol] + H+ [cytosol] + Phosphate [cytosol] | several | - | WP_066395869.1 and WP_066395871.1 and WP_066395873.1 | -
GLYBt2r: Glycine betaine transport via proton symport, reversible | Glycine betaine [extracellular space] + H+ [extracellular space] <=> Glycine betaine [cytosol] + H+ [cytosol] | several | - | WP_066397470.1 | -
GLYC3Pt6: Glycerol-3-phosphate : phosphate antiporter | Phosphate [cytosol] + Glycerol 3-phosphate [extracellular space] => Glycerol 3-phosphate [cytosol] + Phosphate [extracellular space] | several | - | - | -
H2td: Hydrogen transport | H2 [cytosol] <=> H2 [extracellular space] | several | - | - | -
HCO3abc: Bicarbonate transport via ABC | ATP [cytosol] + H2O [cytosol] + Bicarbonate [extracellular space] => ADP [cytosol] + H+ [cytosol] + Bicarbonate [cytosol] + Phosphate [cytosol] | several | - | - | -
HDCAt2pp: Hexadecanoate transport via proton symport | H+ [periplasm] + Hexadecanoate (n-C16:0) [periplasm] => H+ [cytosol] + Hexadecanoate (n-C16:0) [cytosol] | several | - | WP_066398275.1 | -
HEXSabc: Hexanesulfonate transport via ABC system | ATP [cytosol] + H2O [cytosol] + Hexanesulfonate [extracellular space] => ADP [cytosol] + H+ [cytosol] + Phosphate [cytosol] + Hexanesulfonate [cytosol] | several | - | - | -
HISt2r: L histidine reversible transport via proton symport | H+ [extracellular space] + L-Histidine [extracellular space] <=> H+ [cytosol] + L-Histidine [cytosol] | several | - | WP_066397494.1 | -
HPACt2r: Ydroxyphenylacetate transport in via proton symporter | H+ [extracellular space] + 4-Hydroxyphenylacetate [extracellular space] <=> H+ [cytosol] + 4-Hydroxyphenylacetate [cytosol] | several | - | - | -
HQNt6: Hydroquinone transport inout via proton symport | H+ [extracellular space] + Hydroquinone [extracellular space] <=> H+ [cytosol] + Hydroquinone [cytosol] | several | - | - | -
ID3ACALDt: Indoleacetaldehyde transport  extracellular | Indole 3 acetaldehyde [cytosol] <=> Indole 3 acetaldehyde [extracellular space] | several | - | - | -
ILEt2r: L isoleucine reversible transport via proton symport | H+ [extracellular space] + L-Isoleucine [extracellular space] <=> H+ [cytosol] + L-Isoleucine [cytosol] | several | - | WP_066396804.1 or WP_083954039.1 | -
Kt1: Potassium transport via uniport (facilitated diffusion) | Potassium [extracellular space] => Potassium [cytosol] | several | - | WP_066397190.1 | -
LEUt2r: L leucine reversible transport via proton symport | H+ [extracellular space] + L-Leucine [extracellular space] <=> H+ [cytosol] + L-Leucine [cytosol] | several | - | WP_066396804.1 or WP_083954039.1 | -
LYSt3r: L lysine transport out via proton antiport reversible | L-Lysine [cytosol] + H+ [extracellular space] => H+ [cytosol] + L-Lysine [extracellular space] | several | - | WP_066393777.1 | -
MALt10: Malate HNa lactate antiporter | L-Lactate [cytosol] + Sodium [cytosol] + 2 H+ [extracellular space] + L-Malate [extracellular space] => 2 H+ [cytosol] + L-Malate [cytosol] + L-Lactate [extracellular space] + Sodium [extracellular space] | several | - | WP_066397359.1 | -
MALTabc: Maltose transport via ABC system | ATP [cytosol] + H2O [cytosol] + Maltose [extracellular space] => ADP [cytosol] + H+ [cytosol] + Maltose [cytosol] + Phosphate [cytosol] | several | 3.6.3.19 | WP_066400092.1 and WP_066400094.1 and WP_066400792.1 | -
MALTHPabc | ATP [cytosol] + H2O [cytosol] + Maltoheptaose [extracellular space] => ADP [cytosol] + H+ [cytosol] + Maltoheptaose [cytosol] + Phosphate [cytosol] | several | - | - | -
METabc: L-methionine transport via ABC system | ATP [cytosol] + H2O [cytosol] + L-Methionine [extracellular space] => ADP [cytosol] + H+ [cytosol] + L-Methionine [cytosol] + Phosphate [cytosol] | several | - | (WP_066397375.1 and WP_066397378.1 and WP_066397381.1) or (WP_066397691.1 and WP_066397694.1 and WP_066397695.1) | -
METSabc: L methionine S oxide transport via ABC system | ATP [cytosol] + H2O [cytosol] + L Methionine S oxide [extracellular space] => ADP [cytosol] + H+ [cytosol] + Phosphate [cytosol] + L Methionine S oxide [cytosol] | several | - | WP_066397375.1 and WP_066397378.1 and WP_066397381.1 | -
MGt5: Magnesium transport in/out via permease (no H+) | Magnesium [extracellular space] => Magnesium [cytosol] | several | - | WP_066400810.1 | -
MNabc: Manganese transport via ABC system | ATP [cytosol] + H2O [cytosol] + Mn2+ [extracellular space] => ADP [cytosol] + H+ [cytosol] + Mn2+ [cytosol] + Phosphate [cytosol] | several | 3.6.3.35 | WP_066397049.1 or (WP_066395993.1 and WP_066395995.1) or (WP_066395250.1 and WP_066395252.1 and WP_066395253.1 and WP_066395255.1) | -
MNLpts: Mannitol transport via PEP:Pyr PTS | Phosphoenolpyruvate [cytosol] + D-Mannitol [extracellular space] => D-Mannitol 1-phosphate [cytosol] + Pyruvate [cytosol] | several | - | WP_066393136.1 and WP_066400771.1 and WP_066400834.1 | -
MNt2: Manganese transport in via proton symport | H+ [extracellular space] + Mn2+ [extracellular space] => H+ [cytosol] + Mn2+ [cytosol] | several | - | WP_066397978.1 | -
MOBDabc: Molybdate transport via ABC system | ATP [cytosol] + H2O [cytosol] + Molybdate [extracellular space] => ADP [cytosol] + H+ [cytosol] + Molybdate [cytosol] + Phosphate [cytosol] | several | 3.6.3.29 | WP_066394373.1 and WP_066394374.1 and WP_066394376.1 | -
NAt3_2: Sodium proton antiporter (H:NA is 2) | Sodium [cytosol] + 2 H+ [extracellular space] => 2 H+ [cytosol] + Sodium [extracellular space] | several | - | WP_066397292.1 | -
NIabc: Nickel transport via ABC system | ATP [cytosol] + H2O [cytosol] + Nickel [extracellular space] => ADP [cytosol] + H+ [cytosol] + Nickel [cytosol] + Phosphate [cytosol] | several | 3.6.3.24 | - | -
NO2t3: Nitrite transport out via proton antiport | Nitrite [cytosol] + H+ [extracellular space] => H+ [cytosol] + Nitrite [extracellular space] | several | - | WP_066395003.1 | -
OAO5t3pp: O-antigen unit (O5) translocase | H+ [periplasm] + Undecaprenyl diphosphate galactose-rhamnose-mannose-abequose-acetyl [cytosol] => H+ [cytosol] + Undecaprenyl diphosphate galactose-rhamnose-mannose-abequose-acetyl [periplasm] | several | - | - | -
OAO5t3ex: O-antigen unit (O5) translocase | Undecaprenyl diphosphate galactose-rhamnose-mannose-abequose-acetyl [periplasm] => Undecaprenyl diphosphate galactose-rhamnose-mannose-abequose-acetyl [extracellular space] | several | - | - | -
OCDCAt2pp: Octadecanoate transport via proton symport | H+ [periplasm] + Octadecanoate (n-C18:0) [periplasm] => H+ [cytosol] + Octadecanoate (n-C18:0) [cytosol] | several | - | - | -
OCDCEAt2pp: Octadecenoate transport via proton symport | H+ [periplasm] + Octadecenoate (n-C18:1) [periplasm] => H+ [cytosol] + Octadecenoate (n-C18:1) [cytosol] | several | - | - | -
PHEt2r: L phenylalanine reversible transport via proton symport | H+ [extracellular space] + L-Phenylalanine [extracellular space] <=> H+ [cytosol] + L-Phenylalanine [cytosol] | several | - | WP_066397494.1 | -
PIabc: Phosphate transport via ABC system | ATP [cytosol] + H2O [cytosol] + Phosphate [extracellular space] => ADP [cytosol] + H+ [cytosol] + 2 Phosphate [cytosol] | several | 3.6.3.27 | WP_083954060.1 or (WP_066395965.1 and WP_066395968.1 and WP_066395974.1 and WP_083954014.1) or (WP_066400544.1 and WP_066400545.1 and WP_066400546.1 and WP_083954060.1) | -
PIt7: Phosphate transport in/out via three Na+ symporter | 3 Sodium [extracellular space] + Phosphate [extracellular space] => 3 Sodium [cytosol] + Phosphate [cytosol] | several | - | WP_066396073.1 or WP_066399418.1 | -
PSER_Lt6: O Phospho L serine transport in via proton symport | H+ [extracellular space] + O-Phospho-L-serine [extracellular space] <=> H+ [cytosol] + O-Phospho-L-serine [cytosol] | several | - | - | -
RAFFINt2: Raffinose transport in via proton symport | H+ [extracellular space] + Raffinose [extracellular space] => H+ [cytosol] + Raffinose [cytosol] | several | - | - | -
RIBabc: D-ribose transport via ABC system | ATP [cytosol] + H2O [cytosol] + D-Ribose [extracellular space] => ADP [cytosol] + H+ [cytosol] + Phosphate [cytosol] + D-Ribose [cytosol] | several | 3.6.3.17 | WP_066393881.1 and WP_066393882.1 and WP_066399245.1 | -
RIBFLVt2: Riboflavin transport in via proton symport | H+ [extracellular space] + Riboflavin [extracellular space] => H+ [cytosol] + Riboflavin [cytosol] | several | - | WP_066395587.1 | -
SERt2r: L serine reversible transport via proton symport | H+ [extracellular space] + L-Serine [extracellular space] <=> H+ [cytosol] + L-Serine [cytosol] | several | - | WP_066394047.1 | -
SO4t2: Sulfate transport in via proton symport | H+ [extracellular space] + Sulfate [extracellular space] => H+ [cytosol] + Sulfate [cytosol] | several | - | WP_066398680.1 | -
SPMDabc: Spermidine transport via ABC system | ATP [cytosol] + H2O [cytosol] + Spermidine [extracellular space] => ADP [cytosol] + H+ [cytosol] + Phosphate [cytosol] + Spermidine [cytosol] | several | 3.6.3.31 | WP_066394478.1 and WP_066394484.1 and WP_066394485.1 and WP_066394486.1 | -
St: Sulfur diffusion | Sulfur [extracellular space] <=> Sulfur [cytosol] | several | - | none (spontaneous) | -
SUCpts: Sucrose transport via PEP:Pyr PTS | Phosphoenolpyruvate [cytosol] + Sucrose [extracellular space] => Pyruvate [cytosol] + Sucrose 6-phosphate [cytosol] | several | - | - | -
THMDt2: Thymidine transport in via proton symport | H+ [extracellular space] + Thymidine [extracellular space] => H+ [cytosol] + Thymidine [cytosol] | several | - | WP_066394755.1 | -
THMt6: Thymine transport inout via proton symport | H+ [extracellular space] + Thymine [extracellular space] <=> H+ [cytosol] + Thymine [cytosol] | several | - | - | -
TREpts: Trehalose transport via PEP:Pyr PTS | Phosphoenolpyruvate [cytosol] + Trehalose [extracellular space] => Pyruvate [cytosol] + Alpha,alpha'-Trehalose 6-phosphate [cytosol] | several | 2.7.1.69 | - | -
TRPt2r: L tryptophan reversible transport via proton symport | H+ [extracellular space] + L-Tryptophan [extracellular space] <=> H+ [cytosol] + L-Tryptophan [cytosol] | several | - | WP_066392606.1 or WP_066397494.1 | -
TYRt2r: L tyrosine reversible transport via proton symport | H+ [extracellular space] + L-Tyrosine [extracellular space] <=> H+ [cytosol] + L-Tyrosine [cytosol] | several | - | WP_066397494.1 | -
URAt2: Uracil transport in via proton symport | H+ [extracellular space] + Uracil [extracellular space] => H+ [cytosol] + Uracil [cytosol] | several | - | WP_066393432.1 or WP_066394226.1 | -
URATEt_1: Urate permease | H+ [extracellular space] + Urate [extracellular space] <=> H+ [cytosol] + Urate [cytosol] | several | - | WP_066395292.1 | -
VALt2r: L valine reversible transport via proton symport | H+ [extracellular space] + L-Valine [extracellular space] <=> H+ [cytosol] + L-Valine [cytosol] | several | - | WP_066396804.1 or WP_083954039.1 | -
XANt2: Xanthine transport in via proton symport | H+ [extracellular space] + Xanthine [extracellular space] => H+ [cytosol] + Xanthine [cytosol] | several | - | WP_066395292.1 | -
XYLt2: D-xylose transport in via proton symport | H+ [extracellular space] + D-Xylose [extracellular space] => H+ [cytosol] + D-Xylose [cytosol] | several | - | - | -
ZN2t4: Zinc transport out via antiport | Zinc [cytosol] + H+ [extracellular space] + Potassium [extracellular space] => H+ [cytosol] + Potassium [cytosol] + Zinc [extracellular space] | several | - | WP_066400233.1 | -
ZNabc: Zinc transport via ABC system | ATP [cytosol] + H2O [cytosol] + Zinc [extracellular space] => ADP [cytosol] + H+ [cytosol] + Phosphate [cytosol] + Zinc [cytosol] | several | 3.6.3.5 | WP_066397049.1 or (WP_066395993.1 and WP_066395995.1) | -